# Fructose and mannose metabolism - Paralichthys olivaceus (Japanese flounder)
KEGG pathway pov00051
Organism: Paralichthys olivaceus (Japanese flounder) (Eukaryotes > Animals > Fishes > other Teleostei)
Genes are placed on KEGG's reference pathway by orthology. The organism may not use every step.
Class: Metabolism > Carbohydrate metabolism

GDP-Man biosynthesis, Man => GDP-Man (module M01015, complete in this genome):
Step 1: D-Mannose => D-Mannose 6-phosphate. ATP + D-Mannose <=> ADP + D-Mannose 6-phosphate (R01326, EC 2.7.1.1). Catalysed by hexokinase: 109631051, hk2 (109633656), hk1 (109636855), 109636918, 109641845, 109644131.
Step 2: D-Mannose 6-phosphate <=> D-Mannose 1-phosphate (R01818, EC 5.4.2.8). Catalysed by phosphomannomutase: pmm2 (109627225), pmm1 (109641061).
Step 3: D-Mannose 1-phosphate => GDP-mannose. GTP + D-Mannose 1-phosphate <=> Diphosphate + GDP-mannose (R00885, EC 2.7.7.13). Catalysed by mannose-1-phosphate guanylyltransferase: gmppaa (109631421), gmppb (109635590).

Further reactions:
D-Fructose 6-phosphate <=> D-Mannose 6-phosphate. D-Mannose 6-phosphate <=> D-Fructose 6-phosphate (R00772, EC 5.3.1.8). Catalysed by mannose-6-phosphate isomerase: mpi (109624572).
GDP-4-dehydro-6-deoxy-D-mannose => GDP-L-fucose. GDP-L-fucose + NADP+ <=> GDP-4-dehydro-6-deoxy-D-mannose + NADPH + H+ (R05692, EC 1.1.1.271). Catalysed by GDP-L-fucose synthase: tsta3 (109639221), 109639395.
D-Fructose => D-Fructose 6-phosphate. ATP + D-Fructose <=> ADP + D-Fructose 6-phosphate (R00760, EC 2.7.1.1). Catalysed by hexokinase: 109631051, hk2, hk1, 109636918, 109641845, 109644131.
D-Fructose 6-phosphate => D-Fructose 1,6-bisphosphate. ATP + D-Fructose 6-phosphate <=> ADP + D-Fructose 1,6-bisphosphate (R00756, EC 2.7.1.11). Catalysed by 6-phosphofructokinase 1: pfkmb (109629163), pfkpa (109629761), pfkma (109630473), pfkla (109631355), 109642881.
D-Fructose 1,6-bisphosphate => D-Fructose 6-phosphate. D-Fructose 1,6-bisphosphate + H2O <=> D-Fructose 6-phosphate + Orthophosphate (R00762, EC 3.1.3.11). Catalysed by fructose-1,6-bisphosphatase I: fbp1b (109626237), fbp2 (109641222), 109641226.
D-Fructose 1,6-bisphosphate <=> D-Glyceraldehyde 3-phosphate. D-Fructose 1,6-bisphosphate <=> Glycerone phosphate + D-Glyceraldehyde 3-phosphate (R01068, EC 4.1.2.13). Catalysed by fructose-bisphosphate aldolase, class I: aldob (109628360), aldocb (109628536), aldoca (109630115), 109640386, 109644069.
D-Glyceraldehyde 3-phosphate <=> Glycerone phosphate (R01015, EC 5.3.1.1). Catalysed by triosephosphate isomerase (TIM): tpi1b (109633324), 109641592.
beta-D-Fructose 2,6-bisphosphate => D-Fructose 6-phosphate. beta-D-Fructose 2,6-bisphosphate + H2O <=> D-Fructose 6-phosphate + Orthophosphate (R00763, EC 3.1.3.46). Catalysed by 6-phosphofructo-2-kinase / fructose-2,6-biphosphatase 3: pfkfb3 (109632882); fructose-2,6-bisphosphatase: 109632945; 6-phosphofructo-2-kinase / fructose-2,6-biphosphatase 2: 109635149, pfkfb2b (109635547).
D-Fructose => D-Fructose 1-phosphate. ATP + D-Fructose <=> ADP + D-Fructose 1-phosphate (R00866, EC 2.7.1.3). Catalysed by ketohexokinase: khk (109643312).
D-Fructose 1-phosphate <=> Glycerone phosphate + D-Glyceraldehyde (R02568, EC 4.1.2.13). Catalysed by fructose-bisphosphate aldolase, class I: aldob, aldocb, aldoca, 109640386, 109644069.
D-Glyceraldehyde => D-Glyceraldehyde 3-phosphate. ATP + D-Glyceraldehyde <=> ADP + D-Glyceraldehyde 3-phosphate (R01059, EC 2.7.1.28). Catalysed by triose/dihydroxyacetone kinase / FAD-AMP lyase (cyclizing): tkfc (109646508).
beta-D-Fructose 2,6-bisphosphate => beta-D-Fructose 6-phosphate. beta-D-Fructose 2,6-bisphosphate + H2O <=> beta-D-Fructose 6-phosphate + Orthophosphate (R02731, EC 3.1.3.46). Catalysed by 6-phosphofructo-2-kinase / fructose-2,6-biphosphatase 3: pfkfb3; fructose-2,6-bisphosphatase: 109632945.
D-Sorbitol <=> D-Fructose. D-Sorbitol + NAD+ <=> D-Fructose + NADH + H+ (R00875, EC 1.1.1.14). Catalysed by L-iditol 2-dehydrogenase: 109625105.
D-Sorbitol <=> alpha-D-Glucose. D-Sorbitol + NADP+ <=> alpha-D-Glucose + NADPH + H+ (R01787, EC 1.1.1.21). Catalysed by aldehyde reductase: 109632879.
alpha-D-Glucose <=> D-Fructose (R00878, EC 5.3.1.5). Catalysed by xylose isomerase: 109632082.
L-Fucose => L-Fucose 1-phosphate. ATP + L-Fucose <=> ADP + L-Fucose 1-phosphate (R03161, EC 2.7.1.52). Catalysed by fucokinase: 109647017.
L-Fucose 1-phosphate <=> GDP-L-fucose. GTP + L-Fucose 1-phosphate <=> Diphosphate + GDP-L-fucose (R01951, EC 2.7.7.30). Catalysed by fucose-1-phosphate guanylyltransferase: fpgt (109625635).
L-Fuconate => 2-Dehydro-3-deoxy-L-fuconate. L-Fuconate <=> 2-Dehydro-3-deoxy-L-fuconate + H2O (R03688, EC 4.2.1.68). Catalysed by L-fuconate dehydratase: enosf1 (109629879).
alpha-L-Fucopyranose <=> beta-L-Fucopyranose (R10764, EC 5.1.3.29). Catalysed by L-fucose mutarotase: fuom (109631398).

Modules complete in this genome:
GDP-Man biosynthesis, Man => GDP-Man (M01015)
GDP-Man biosynthesis, Fru-6P => GDP-Man (M01000)
